Lipid metabolism > fatty acid biosynthesis > plastidial fatty acid synthase (ptFAS) system > ketoacyl-ACP synthase (ptKAS) activities
Oryza sativa Kitaake, MapMan bin assignment (PLAZA 5.0)

Identifier: 5.1.4.2
Parent bin: Lipid metabolism > fatty acid biosynthesis > plastidial fatty acid synthase (ptFAS) system
Child terms with annotated genes: Lipid metabolism > fatty acid biosynthesis > plastidial fatty acid synthase (ptFAS) system > ketoacyl-ACP synthase (ptKAS) activities > ketoacyl-ACP synthase I (2); Lipid metabolism > fatty acid biosynthesis > plastidial fatty acid synthase (ptFAS) system > ketoacyl-ACP synthase (ptKAS) activities > ketoacyl-ACP synthase II (2); Lipid metabolism > fatty acid biosynthesis > plastidial fatty acid synthase (ptFAS) system > ketoacyl-ACP synthase (ptKAS) activities > ketoacyl-ACP synthase III (1)

Lipid metabolism > fatty acid biosynthesis > plastidial fatty acid synthase (ptFAS) system > ketoacyl-ACP synthase (ptKAS) activities > ketoacyl-ACP synthase I (2):
OsKitaake04g144400, OsKitaake06g067500

Lipid metabolism > fatty acid biosynthesis > plastidial fatty acid synthase (ptFAS) system > ketoacyl-ACP synthase (ptKAS) activities > ketoacyl-ACP synthase II (2):
OsKitaake03g209700, OsKitaake07g229600

Lipid metabolism > fatty acid biosynthesis > plastidial fatty acid synthase (ptFAS) system > ketoacyl-ACP synthase (ptKAS) activities > ketoacyl-ACP synthase III (1):
- OsKitaake04g282700
